Lysine biosynthesis in Blastochloris viridis ATCC 19567

Genome GCF_001402875.1 (Alphaproteobacteria); 11 of 12 orthologous groups present.

- MetL1, Aspartate kinase (COG0527; EC 2.7.2.4): BVIR_RS01475 (WP_055036130.1, 417 aa)
  L-aspartate + ATP = 4-phospho-L-aspartate + ADP
- Asd, Aspartate-semialdehyde dehydrogenase (COG0136; EC 1.2.1.11): BVIR_RS16075 (WP_055038537.1, 344 aa)
  L-aspartate 4-semialdehyde + phosphate + NADP(+) = 4-phospho-L-aspartate + NADPH + H(+)
- DapA, 4-hydroxy-tetrahydrodipicolinate synthase (COG0329; EC 4.3.3.7): BVIR_RS10980 (WP_055037699.1, 296 aa)
  L-aspartate 4-semialdehyde + pyruvate = (2S,4S)-4-hydroxy-2,3,4,5-tetrahydrodipicolinate + H2O + H(+)
- DapB, 4-hydroxy-tetrahydrodipicolinate reductase (COG0289; EC 1.17.1.8): BVIR_RS14260 (WP_055038252.1, 271 aa)
  (1) (S)-2,3,4,5-tetrahydrodipicolinate + NAD(+) + H2O = (2S,4S)-4-hydroxy-2,3,4,5-tetrahydrodipicolinate + NADH + H(+). (2) (S)-2,3,4,5-tetrahydrodipicolinate + NADP(+) + H2O = (2S,4S)-4-hydroxy-2,3,4,5-tetrahydrodipicolinate + NADPH + H(+)
- DapD, Tetrahydrodipicolinate N-succinyltransferase (COG2171; EC 2.3.1.117): BVIR_RS02635 (WP_055036310.1, 284 aa)
  (S)-2,3,4,5-tetrahydrodipicolinate + succinyl-CoA + H2O = (S)-2-succinylamino-6-oxoheptanedioate + CoA
- AbgB, N-acetyldiaminopimelate deacetylase (COG1473; EC 3.5.1.47): BVIR_RS11165 (WP_055037733.1, 389 aa)
  N-acetyl-(2S,6S)-2,6-diaminopimelate + H2O = (2S,6S)-2,6-diaminopimelate + acetate
- DapF, Diaminopimelate epimerase (COG0253; EC 5.1.1.7): BVIR_RS00145 (WP_055035911.1, 287 aa)
  (2S,6S)-2,6-diaminopimelate = meso-2,6-diaminopimelate
- LysA, Diaminopimelate decarboxylase (COG0019; EC 4.1.1.20): BVIR_RS00845 (WP_055036027.1, 421 aa), BVIR_RS03505 (WP_055036456.1, 376 aa), BVIR_RS03760 (WP_082417309.1, 406 aa)
  meso-2,6-diaminopimelate + H(+) = L-lysine + CO2
- ARO8, 2-aminoadipate aminotransferase (COG1167; EC 2.6.1.39): BVIR_RS09905 (WP_169788600.1, 421 aa)
  L-2-aminoadipate + 2-oxoglutarate = 2-oxoadipate + L-glutamate
- LysX, LysW-2-aminoadipate ligase (COG0189; EC 6.3.2.43): BVIR_RS02200 (WP_055036242.1, 491 aa), BVIR_RS14345 (WP_055038265.1, 313 aa)
  [amino-group carrier protein]-C-terminal-L-glutamate + L-2-aminoadipate + ATP = [amino-group carrier protein]-C-terminal-N-(1,4-dicarboxybutan-1-yl)-L-glutamine + ADP + phosphate + H(+)
- Lys2b, 2-aminoadipate reductase (COG3320; EC 1.2.1.31): BVIR_RS13910 (WP_055038195.1, 1154 aa)
  (1) (S)-2-amino-6-oxohexanoate + NADP(+) + H2O = L-2-aminoadipate + NADPH + 2 H(+). (2) (S)-2-amino-6-oxohexanoate + NAD(+) + H2O = L-2-aminoadipate + NADH + 2 H(+)
Not found in this genome: Saccharopine reductase (COG1748)
